Protoporphyrin-IX biosynthesis in Limosilactobacillus rudii

Class: Porphyrin-containing compound metabolism. Proteins placed by automatic annotation (unreviewed entries).

Sub-pathway: 5-aminolevulinate from L-glutamyl-tRNA(Glu)
Step 1 of 2: glutamyl-tRNA reductase (EC 1.2.1.70). Genes: hemA (H5S09_05950, A0A7W3ULY6)
  (S)-4-amino-5-oxopentanoate + tRNA(Glu) + NADP(+) = L-glutamyl-tRNA(Glu) + NADPH + H(+) [RHEA:12344]
Step 2 of 2: glutamate-1-semialdehyde 2,1-aminomutase (EC 5.4.3.8). Genes: hemL (H5S09_05965, A0A7W3UKV7)
  (S)-4-amino-5-oxopentanoate = 5-aminolevulinate [RHEA:14265]

Sub-pathway: coproporphyrinogen-III from 5-aminolevulinate
Step 1 of 4: porphobilinogen synthase (EC 4.2.1.24). Genes: hemB (H5S09_05960, A0A7W3UKZ1)
  2 5-aminolevulinate = porphobilinogen + 2 H2O + H(+) [RHEA:24064]
